MapMan bin: Cell cycle organisation > organelle division > mitochondrion and peroxisome division > mitochondrial fission factor (NETWORK/ELM1)
Species: Lonicera japonica
Database: MapMan bin assignment (PLAZA 5.0)
Identifier: 13.6.2.4
Parent bin: Cell cycle organisation > organelle division > mitochondrion and peroxisome division

Genes assigned to this bin (2):
- Lj7A625T74
- Lj1A257T27
